Nitrogen metabolism in Strongylocentrotus purpuratus
Subsystem of Path2Models BMID000000141635, a genome-scale metabolic model of Strongylocentrotus purpuratus. It holds 6 reactions and 5 genes.
The model assigns no subsystems; reactions are grouped by the KEGG pathway of their KEGG reaction, so a group may be only a fragment of its pathway. Arrows are two-way because the pipeline did not curate directions.

1. L-Glutamate:ammonia ligase (ADP-forming), EC 6.3.1.2
   H(+) + L-glutamine zwitterion + ADP + phosphate <=> NH4(+) + ATP + L-glutamate  (intracellular)
   Genes: glul or LOC763697 or LOC763697

2. L-Glutamate:NADP+ oxidoreductase (transaminating), EC 1.4.1.13
   H(+) + 2-oxoglutarate + L-glutamine zwitterion + NADPH <=> NADP(+) + 2 L-glutamate  (intracellular)
   Genes: LOC754163 or LOC584300

3. L-glutamate:NAD+ oxidoreductase (transaminating), EC 1.4.1.14
   H(+) + NADH(2-) + 2-oxoglutarate + L-glutamine zwitterion <=> NAD(+) + 2 L-glutamate  (intracellular)
   Genes: LOC754163 or LOC584300

4. L-glutamate:NAD+ oxidoreductase (deaminating), EC 1.4.1.2, 1.4.1.3, 1.4.1.4
   H2O + NAD(+) + L-glutamate <=> H(+) + NADH(2-) + NH4(+) + 2-oxoglutarate  (intracellular)
   Genes: LOC584300 or LOC754163

5. L-Glutamate:NADP+ oxidoreductase (deaminating), EC 1.4.1.13, 1.4.1.2, 1.4.1.3, 1.4.1.4
   H2O + NADP(+) + L-glutamate <=> H(+) + NH4(+) + 2-oxoglutarate + NADPH  (intracellular)
   Genes: LOC584300 or LOC754163

6. Carbon-dioxide:ammonia ligase (ADP-forming,carbamate-phosphorylating), EC 6.3.4.16
   3 H(+) + carbamoyl phosphate(2-) + 2 ADP + phosphate <=> CO(2) + NH4(+) + H2O + 2 ATP  (intracellular)
   Genes: cps1